D-tagatose 6-phosphate degradation in Sodalis ligni

Class: Carbohydrate metabolism. Proteins placed by automatic annotation (unreviewed entries).

Other members. Genes: EZJ58_2465 (A0A4R1NF54)
